# Vesicle trafficking > post-Golgi trafficking > vesicle tethering > HOPS/CORVET tethering complexes > component VPS33

Organism: Micromonas commoda
Source: MapMan bin assignment (PLAZA 5.0)

Genes assigned to this bin (1):
- MCO07G397

Identifier: 22.3.4.9.4
Parent bin: Vesicle trafficking > post-Golgi trafficking > vesicle tethering > HOPS/CORVET tethering complexes
